# Amino sugar and nucleotide sugar metabolism - Ornithinimicrobium pratense
KEGG pathway serw00520
Organism: Ornithinimicrobium pratense (Prokaryotes > Bacteria > Actinomycetota > Ornithinimicrobium)
The steps and any description are KEGG's general ones. This genome's genes are matched to them by orthology.
Class: Metabolism > Glycan biosynthesis and metabolism

UDP-MurNAc biosynthesis, Fru-6P => UDP-MurNAc (module M00995, complete in this genome):
(1) D-Fructose 6-phosphate => D-Glucosamine 6-phosphate. L-Glutamine + D-Fructose 6-phosphate <=> L-Glutamate + D-Glucosamine 6-phosphate (R00768, EC 2.6.1.16). Catalysed by glutamine---fructose-6-phosphate transaminase (isomerizing): glmS (FY030_02695).
(2) D-Glucosamine 6-phosphate <=> alpha-D-Glucosamine 1-phosphate. alpha-D-Glucosamine 1-phosphate <=> D-Glucosamine 6-phosphate (R02060, EC 5.4.2.10). Catalysed by phosphoglucosamine mutase: FY030_11760.
(3) alpha-D-Glucosamine 1-phosphate => N-Acetyl-alpha-D-glucosamine 1-phosphate. Acetyl-CoA + alpha-D-Glucosamine 1-phosphate <=> CoA + N-Acetyl-alpha-D-glucosamine 1-phosphate (R05332, EC 2.3.1.157). Catalysed by bifunctional UDP-N-acetylglucosamine pyrophosphorylase / glucosamine-1-phosphate N-acetyltransferase: glmU (FY030_02455).
(4) N-Acetyl-alpha-D-glucosamine 1-phosphate => UDP-N-acetyl-alpha-D-glucosamine. UTP + N-Acetyl-alpha-D-glucosamine 1-phosphate <=> Diphosphate + UDP-N-acetyl-alpha-D-glucosamine (R00416, EC 2.7.7.23). Catalysed by bifunctional UDP-N-acetylglucosamine pyrophosphorylase / glucosamine-1-phosphate N-acetyltransferase: glmU.
(5) UDP-N-acetyl-alpha-D-glucosamine => UDP-N-acetyl-3-(1-carboxyvinyl)-D-glucosamine. Phosphoenolpyruvate + UDP-N-acetyl-alpha-D-glucosamine <=> UDP-N-acetyl-3-(1-carboxyvinyl)-D-glucosamine + Orthophosphate (R00660, EC 2.5.1.7). Catalysed by UDP-N-acetylglucosamine 1-carboxyvinyltransferase: FY030_06315.
(6) UDP-N-acetyl-3-(1-carboxyvinyl)-D-glucosamine => UDP-N-acetylmuramate. UDP-N-acetylmuramate + NAD+ <=> UDP-N-acetyl-3-(1-carboxyvinyl)-D-glucosamine + NADH + H+ (R03191, EC 1.3.1.98). Catalysed by UDP-N-acetylmuramate dehydrogenase: FY030_12090. Alternatively: UDP-N-acetylmuramate + NADP+ <=> UDP-N-acetyl-3-(1-carboxyvinyl)-D-glucosamine + NADPH + H+ (R03192, EC 1.3.1.98). Catalysed by UDP-N-acetylmuramate dehydrogenase: FY030_12090.

GDP-Man biosynthesis, Fru-6P => GDP-Man (module M01000, complete in this genome):
(1) D-Fructose 6-phosphate <=> D-Mannose 6-phosphate. D-Mannose 6-phosphate <=> D-Fructose 6-phosphate (R00772, EC 5.3.1.8). Catalysed by mannose-6-phosphate isomerase: FY030_13275.
(2) D-Mannose 6-phosphate <=> D-Mannose 1-phosphate (R01818, EC 5.4.2.8). Catalysed by phosphomannomutase: FY030_04105, FY030_10645.
(3) D-Mannose 1-phosphate <=> GDP-mannose. GTP + D-Mannose 1-phosphate <=> Diphosphate + GDP-mannose (R00885, EC 2.7.7.13). Catalysed by mannose-1-phosphate guanylyltransferase: FY030_10765.

UDP-Glc biosynthesis, Glc => UDP-Glc (module M00549, partly present):
(1) alpha-D-Glucose => alpha-D-Glucose 6-phosphate. ATP + alpha-D-Glucose <=> ADP + alpha-D-Glucose 6-phosphate (R01786, EC 2.7.1.2). Catalysed by glucokinase: FY030_05515, FY030_05520. Alternatively: Polyphosphate + alpha-D-Glucose <=> Polyphosphate + alpha-D-Glucose 6-phosphate (R02189, EC 2.7.1.63). Catalysed by polyphosphate glucokinase: FY030_09060.
(2) alpha-D-Glucose 6-phosphate <=> D-Glucose 1-phosphate. Reaction R00959. No gene is listed for this step.
(3) D-Glucose 1-phosphate <=> UDP-glucose. UTP + D-Glucose 1-phosphate <=> Diphosphate + UDP-glucose (R00289, EC 2.7.7.9). Catalysed by UTP--glucose-1-phosphate uridylyltransferase: FY030_05665.

Further reactions:
* UDP-glucose => UDP-glucuronate. UDP-glucose + H2O + 2 NAD+ <=> UDP-glucuronate + 2 NADH + 2 H+ (R00286, EC 1.1.1.22). Catalysed by UDPglucose 6-dehydrogenase: FY030_16030.
* alpha-D-Galactose => alpha-D-Galactose 1-phosphate. ATP + alpha-D-Galactose <=> ADP + alpha-D-Galactose 1-phosphate (R01092, EC 2.7.1.6). Catalysed by galactokinase: galK (FY030_07230).
* UDP-glucose <=> UDP-alpha-D-galactose (R00291, EC 5.1.3.2). Catalysed by UDP-glucose 4-epimerase: galE (FY030_00965).
* UDP-N-acetyl-alpha-D-glucosamine <=> UDP-N-acetyl-D-mannosamine (R00420, EC 5.1.3.14). Catalysed by UDP-N-acetylglucosamine 2-epimerase (non-hydrolysing): FY030_06235, FY030_14545.
* alpha-D-Glucose 6-phosphate <=> beta-D-Fructose 6-phosphate (R02740, EC 5.3.1.9). Catalysed by glucose-6-phosphate isomerase: FY030_08450; glucose-6-phosphate isomerase, archaeal: FY030_14500.
* alpha-D-Glucose 6-phosphate <=> D-Fructose 6-phosphate (R13199, EC 5.3.1.9). Catalysed by glucose-6-phosphate isomerase: FY030_08450; glucose-6-phosphate isomerase, archaeal: FY030_14500.
* D-Glucose 1-phosphate <=> ADP-glucose. ATP + D-Glucose 1-phosphate <=> Diphosphate + ADP-glucose (R00948, EC 2.7.7.27). Catalysed by glucose-1-phosphate adenylyltransferase: FY030_01050, glgC (FY030_08315).
* D-Glucose 1-phosphate <=> CDP-glucose. CTP + D-Glucose 1-phosphate <=> Diphosphate + CDP-glucose (R00956, EC 2.7.7.33). Catalysed by glucose-1-phosphate cytidylyltransferase: rfbF (FY030_14635).
* D-Glucose 1-phosphate => dTDP-glucose. dTTP + D-Glucose 1-phosphate <=> Diphosphate + dTDP-glucose (R02328, EC 2.7.7.24). Catalysed by glucose-1-phosphate thymidylyltransferase: rfbA (FY030_14790).
* D-Fructose => D-Fructose 6-phosphate. ATP + D-Fructose <=> ADP + D-Fructose 6-phosphate (R00760, EC 2.7.1.4). Catalysed by fructokinase: FY030_11745.

Compounds on the reference map, across all species:
UDP-glucose; D-Glucose; UDP-N-acetyl-alpha-D-glucosamine; UDP-alpha-D-galactose; D-Fructose 6-phosphate; D-Fructose; GDP-mannose; D-Glucose 1-phosphate; N-Acetyl-D-glucosamine; D-Mannose; UDP-glucuronate; D-Xylose; UDP-D-xylose; D-Glucuronate; UDP-N-acetyl-D-galactosamine; D-Arabinose; L-Arabinose; alpha-D-Glucose; D-Mannose 6-phosphate; GDP-L-fucose; D-Glucosamine; D-Galacturonate; D-Glucosamine 6-phosphate; N-Acetyl-D-glucosamine 6-phosphate; GDP-glucose; alpha-D-Galactose 1-phosphate; Chitin; ADP-glucose; CDP-glucose; UDP-D-galacturonate; D-Mannose 1-phosphate; N-Acetyl-D-mannosamine; alpha-D-Glucose 6-phosphate; Pectin; Chitosan; dTDP-glucose; UDP-L-arabinose; GDP-D-mannuronate; alpha-D-Galactose; L-Fucose; UDP-N-acetylmuramate; N-Acetyl-D-galactosamine; UDP-N-acetyl-D-mannosamine; UDP-apiose; Chitobiose; D-Galactosamine; GDP-L-galactose; 1,4-beta-D-Xylan; Arabinan; N-Acetylmuramate; L-Fucose 1-phosphate; UDP-alpha-D-galactofuranose; alpha-D-Xylose 1-phosphate; beta-L-Arabinose 1-phosphate; 1-Phospho-alpha-D-galacturonate; N-Acetyl-D-mannosamine 6-phosphate; N-Acetyl-alpha-D-glucosamine 1-phosphate; UDP-N-acetyl-3-(1-carboxyvinyl)-D-glucosamine; D-Glucuronate 1-phosphate; D-Glucosaminide; alpha-D-Glucosamine 1-phosphate; N-Acetyl-D-galactosamine 6-phosphate; D-Galactosamine 6-phosphate; UDP-6-sulfoquinovose; GDP-L-gulose; alpha-D-Arabinopyranose 1-phosphate; N-Acetylmuramic acid 6-phosphate; GDP-D-arabinopyranose; N-Acetyl-alpha-D-galactosamine 1-phosphate; UDP-L-arabinofuranose; 1,6-Anhydro-N-acetyl-beta-muramate; N-Acetylmuramic acid alpha-1-phosphate; alpha-D-Galactosamine 1-phosphate

Modules complete in this genome:
* UDP-GlcNAc biosynthesis, prokaryotes, Fru-6P => UDP-GlcNAc (M00909)
* UDP-MurNAc biosynthesis, Fru-6P => UDP-MurNAc (M00995)
* GDP-Man biosynthesis, Fru-6P => GDP-Man (M01000)

Related pathways:
* Glycolysis / Gluconeogenesis; Pentose and glucuronate interconversions; Fructose and mannose metabolism; Galactose metabolism; Ascorbate and aldarate metabolism; Starch and sucrose metabolism; Streptomycin biosynthesis; Polyketide sugar unit biosynthesis; Acarbose and validamycin biosynthesis; Biosynthesis of various nucleotide sugars; Peptidoglycan biosynthesis
